Propanoate degradation in Bifidobacterium anseris

Class: Organic acid metabolism. Proteins placed by automatic annotation (unreviewed entries).

Member: aconitate hydratase (EC 4.2.1.3); 2-methylisocitrate dehydratase (EC 4.2.1.99). Genes: CGZ88_0149 (A0A2N5J1A6)
  citrate = D-threo-isocitrate [RHEA:10336]
  (2S,3R)-3-hydroxybutane-1,2,3-tricarboxylate = 2-methyl-cis-aconitate + H2O [RHEA:17941]
Member: 3-isopropylmalate dehydratase (EC 4.2.1.33). Genes: leuC (CGZ88_1284, A0A2N5IXW7)
  (2R,3S)-3-isopropylmalate = (2S)-2-isopropylmalate [RHEA:32287]
